Spermidine biosynthesis in Yersinia ruckeri

Class: Amine and polyamine biosynthesis. Proteins placed by automatic annotation (unreviewed entries).

Sub-pathway: spermidine from putrescine
Step 1 of 1: spermidine synthase (EC 2.5.1.16). Genes: speE (NCTC10476_01429, A0A085U351)
  S-adenosyl 3-(methylsulfanyl)propylamine + putrescine = S-methyl-5'-thioadenosine + spermidine + H(+) [RHEA:12721]
